Pathway: Starch and sucrose metabolism - Jeotgalibaca dankookensis
KEGG pathway jda00500
Organism: Jeotgalibaca dankookensis (Prokaryotes > Bacteria > Bacilli > Jeotgalibaca)
The steps and any description are KEGG's general ones. This genome's genes are matched to them by orthology.
Class: Metabolism > Carbohydrate metabolism

## Glycogen biosynthesis, glucose-1P => glycogen/starch (module M00854, complete in this genome)
1. D-Glucose 1-phosphate => UDP-glucose. UTP + D-Glucose 1-phosphate <=> Diphosphate + UDP-glucose (R00289, EC 2.7.7.9). Catalysed by UTP--glucose-1-phosphate uridylyltransferase: gtaB_1 (BW727_100027), gtaB_2 (BW727_100250).
2. UDP-glucose => Amylose. Reaction R00292. No gene is listed for this step.
3. From the substrate of step 1: D-Glucose 1-phosphate => ADP-glucose. ATP + D-Glucose 1-phosphate <=> Diphosphate + ADP-glucose (R00948, EC 2.7.7.27). Catalysed by glucose-1-phosphate adenylyltransferase: glgD (BW727_101121), glgC (BW727_101122).
4. ADP-glucose => Amylose. ADP-glucose + Amylose <=> ADP + Amylose (R02421, EC 2.4.1.21). Catalysed by starch synthase: glgA (BW727_101120).
5. Amylose <=> Starch (R02110, EC 2.4.1.18). Catalysed by 1,4-alpha-glucan branching enzyme: glgB (BW727_101123).

## Glycogen degradation, glycogen => glucose-6P (module M00855, partly present)
1. Starch => D-Glucose 1-phosphate. Starch + Orthophosphate <=> Amylose + D-Glucose 1-phosphate (R02111, EC 2.4.1.1). Catalysed by glycogen phosphorylase: glgP (BW727_101119); pullulanase: amyX (BW727_100285).
2. D-Glucose 1-phosphate <=> D-Glucose 6-phosphate (R08639, EC 5.4.2.2). Catalysed by phosphoglucomutase: pgcA (BW727_100032).

## Further reactions
* D-Glucose => D-Glucose 6-phosphate. ATP + D-Glucose <=> ADP + D-Glucose 6-phosphate (R00299, EC 2.7.1.2). Catalysed by glucokinase: glcK (BW727_100605), bglK_1 (BW727_101400).
* beta-D-Glucose 1-phosphate <=> D-Glucose 6-phosphate (R11310, EC 5.4.2.6). Catalysed by beta-phosphoglucomutase: yvdM (BW727_100294).
* D-Glucose 6-phosphate <=> D-Fructose 6-phosphate (R00771, EC 5.3.1.9). Catalysed by glucose-6-phosphate isomerase: pgi (BW727_100984).
* alpha,alpha'-Trehalose 6-phosphate => D-Glucose + D-Glucose 6-phosphate. H2O + alpha,alpha'-Trehalose 6-phosphate <=> D-Glucose + D-Glucose 6-phosphate (R00837, EC 3.2.1.93). Catalysed by trehalose-6-phosphate hydrolase: treA (BW727_101896).
* alpha,alpha-Trehalose => alpha,alpha'-Trehalose 6-phosphate. alpha,alpha-Trehalose + Protein N(pi)-phospho-L-histidine <=> alpha,alpha'-Trehalose 6-phosphate + Protein histidine (R02780, EC 2.7.1.201). Catalysed by sugar PTS system EIIA component: crr (BW727_101117); trehalose PTS system EIIBC or EIIBCA component: treB (BW727_101895).
* 6-Phospho-beta-D-glucosyl-(1,4)-D-glucose => D-Glucose 6-phosphate + D-Glucose. 6-Phospho-beta-D-glucosyl-(1,4)-D-glucose + H2O <=> D-Glucose + D-Glucose 6-phosphate (R00839, EC 3.2.1.86). Catalysed by 6-phospho-beta-glucosidase: bglH (BW727_100384), gmuD (BW727_101623).
* Starch <=> Dextrin + Maltose (R02112, EC 3.2.1.1). Catalysed by alpha-amylase: amyS (BW727_101789).
* Maltose => D-Glucose. Maltose + H2O <=> 2 D-Glucose (R00028, EC 3.2.1.20). Catalysed by alpha-glucosidase: malL (BW727_100291).
* Maltose => D-Glucose + beta-D-Glucose 1-phosphate. Maltose + Orthophosphate <=> D-Glucose + beta-D-Glucose 1-phosphate (R01555, EC 2.4.1.8). Catalysed by maltose phosphorylase: malP (BW727_100293).
* Maltose => Maltose 6'-phosphate. Protein N(pi)-phospho-L-histidine + Maltose <=> Protein histidine + Maltose 6'-phosphate (R04111, EC 2.7.1.208). Catalysed by sugar PTS system EIIA component: crr; maltose/glucose PTS system EIICB component: malX (BW727_101151).
* Maltodextrin => Maltose. Maltodextrin + H2O <=> Maltose (R11262, EC 3.2.1.1). Catalysed by alpha-amylase: amyS.
* Sucrose => D-Glucose + D-Fructose. Sucrose + H2O <=> D-Fructose + D-Glucose (R00801, EC 3.2.1.20). Catalysed by alpha-glucosidase: malL.
* D-Fructose => D-Fructose 6-phosphate. ATP + D-Fructose <=> ADP + D-Fructose 6-phosphate (R00760, EC 2.7.1.4). Catalysed by fructokinase: gmuE (BW727_101633).
* Sucrose => Sucrose 6-phosphate. Sucrose + Protein N(pi)-phospho-L-histidine <=> Sucrose 6-phosphate + Protein histidine (R00811, EC 2.7.1.211). Catalysed by sucrose PTS system EIIBCA or EIIBC component: BW727_101172.

## Modules complete in this genome
* Glycogen biosynthesis, glucose-1P => glycogen/starch (M00854)
